A KEGG organism pathway
Organism: Paraneptunicella aestuarii (Prokaryotes > Bacteria > other Gammaproteobacteria > Paraneptunicella)
Derived from the reference map by orthology, which does not show that the pathway is active here.

Reaction sequence 1 (genes listed for only part of it):
1. Triacylglycerol => 1,2-Diacyl-sn-glycerol. Triacylglycerol + H2O <=> 1,2-Diacyl-sn-glycerol + Fatty acid (R02250, EC 3.1.1.3). Catalysed by triacylglycerol lipase: KIH87_16725.
2. 1,2-Diacyl-sn-glycerol => 1-Acylglycerol. 1,2-Diacyl-sn-glycerol + H2O <=> 1-Acylglycerol + Fatty acid (R02687, EC 3.1.1.3). Catalysed by triacylglycerol lipase: KIH87_16725.
3. 1-Acylglycerol => Glycerol. Reaction R01351. No gene is listed for this step.

Further reactions:
* sn-Glycerol 3-phosphate => 1-Acyl-sn-glycerol 3-phosphate. sn-Glycerol 3-phosphate + Acyl-CoA <=> 1-Acyl-sn-glycerol 3-phosphate + CoA (R00851, EC 2.3.1.15). Catalysed by glycerol-3-phosphate O-acyltransferase: plsB (KIH87_00350).
* 1,2-Diacyl-sn-glycerol => Triacylglycerol. Triacylglycerol + CoA <=> 1,2-Diacyl-sn-glycerol + Acyl-CoA (R02251, EC 2.3.1.20). Catalysed by wax synthase / diacylglycerol O-acyltransferase: KIH87_05180, KIH87_14675.
* Glycerol => sn-Glycerol 3-phosphate. ATP + Glycerol <=> ADP + sn-Glycerol 3-phosphate (R00847, EC 2.7.1.30). Catalysed by glycerol kinase: glpK (KIH87_15600).
* Acyl phosphate + sn-Glycerol 3-phosphate => 1-Acyl-sn-glycerol 3-phosphate. Acyl phosphate + sn-Glycerol 3-phosphate <=> 1-Acyl-sn-glycerol 3-phosphate + Orthophosphate (R12241, EC 2.3.1.275). Catalysed by acyl phosphate:glycerol-3-phosphate acyltransferase: plsY (KIH87_15320).
* 1,2-Diacyl-sn-glycerol => Phosphatidate. ATP + 1,2-Diacyl-sn-glycerol <=> ADP + Phosphatidate (R02240, EC 2.7.1.107). Catalysed by diacylglycerol kinase (ATP): KIH87_02875.
* D-Glyceraldehyde <=> D-Glycerate. D-Glyceraldehyde + NAD+ + H2O <=> D-Glycerate + NADH + H+ (R01752, EC 1.2.1.3). Catalysed by aldehyde dehydrogenase (NAD+): KIH87_00980.
* D-Glycerate => 3-Phospho-D-glycerate. ATP + D-Glycerate <=> ADP + 3-Phospho-D-glycerate (R01514, EC 2.7.1.31). Catalysed by D-glycerate 3-kinase: KIH87_02785.

This pathway is Glycerolipid metabolism - Paraneptunicella aestuarii.
KEGG pathway paew00561
Class: Metabolism > Lipid metabolism
